XMP biosynthesis via salvage pathway in Aliidiomarina taiwanensis

Class: Purine metabolism. Proteins placed by automatic annotation (unreviewed entries).

Sub-pathway: XMP from xanthine
Step 1 of 1: xanthine phosphoribosyltransferase (EC 2.4.2.22); hypoxanthine phosphoribosyltransferase (EC 2.4.2.8). Genes: gpt (CWE15_01735, A0A432X9M1)
  XMP + diphosphate = xanthine + 5-phospho-alpha-D-ribose 1-diphosphate [RHEA:10800]
  GMP + diphosphate = guanine + 5-phospho-alpha-D-ribose 1-diphosphate [RHEA:25424]
  IMP + diphosphate = hypoxanthine + 5-phospho-alpha-D-ribose 1-diphosphate [RHEA:17973]
